16bestgem Ectocarpus crouaniorum 2c MALE, a genome-scale metabolic model of Ectocarpus crouaniorum: subsystems with one or two reactions (part 5 of 12)

dTDP-3-acetamido-3,6-dideoxy-alpha-D-glucose biosynthesis
- dTDP-α-D-glucose -> dTDP-4-dehydro-6-deoxy-α-D-glucopyranose + H2O in the cytosol. dTDPglucose 4,6-hydro-lyase, encoded by (E_crouaniorum_2c_M_contig2_5609_1) or (E_crouaniorum_2c_M_contig1_237_1) or (E_crouaniorum_2c_M_contig36_10865_1) or (E_crouaniorum_2c_M_contig1_237_1 and E_crouaniorum_2c_M_contig60_15772_1) or (E_crouaniorum_2c_M_contig21_6180_1) or (E_crouaniorum_2c_M_contig60_15772_1).

dTDP-3-acetamido-alpha-D-fucose biosynthesis
- dTDP-α-D-glucose -> dTDP-4-dehydro-6-deoxy-α-D-glucopyranose + H2O in the cytosol. dTDPglucose 4,6-hydro-lyase, encoded by (E_crouaniorum_2c_M_contig2_5609_1) or (E_crouaniorum_2c_M_contig1_237_1) or (E_crouaniorum_2c_M_contig36_10865_1) or (E_crouaniorum_2c_M_contig1_237_1 and E_crouaniorum_2c_M_contig60_15772_1) or (E_crouaniorum_2c_M_contig21_6180_1) or (E_crouaniorum_2c_M_contig60_15772_1).

dTDP-N-acetylthomosamine biosynthesis
- dTDP-α-D-glucose -> dTDP-4-dehydro-6-deoxy-α-D-glucopyranose + H2O in the cytosol. dTDPglucose 4,6-hydro-lyase, encoded by (E_crouaniorum_2c_M_contig2_5609_1) or (E_crouaniorum_2c_M_contig1_237_1) or (E_crouaniorum_2c_M_contig36_10865_1) or (E_crouaniorum_2c_M_contig1_237_1 and E_crouaniorum_2c_M_contig60_15772_1) or (E_crouaniorum_2c_M_contig21_6180_1) or (E_crouaniorum_2c_M_contig60_15772_1).
- dTDP-4-amino-4,6-dideoxy-α-D-galactose + 2-oxoglutarate <-> dTDP-4-dehydro-6-deoxy-α-D-glucopyranose + L-glutamate in the cytosol. dTDP-4-amino-4,6-dideoxy-D-galactose:2-oxoglutarate aminotransferase, encoded by E_crouaniorum_2c_M_contig5_14110_1.

dTDP-D-desosamine biosynthesis
- dTDP-α-D-glucose -> dTDP-4-dehydro-6-deoxy-α-D-glucopyranose + H2O in the cytosol. dTDPglucose 4,6-hydro-lyase, encoded by (E_crouaniorum_2c_M_contig2_5609_1) or (E_crouaniorum_2c_M_contig1_237_1) or (E_crouaniorum_2c_M_contig36_10865_1) or (E_crouaniorum_2c_M_contig1_237_1 and E_crouaniorum_2c_M_contig60_15772_1) or (E_crouaniorum_2c_M_contig21_6180_1) or (E_crouaniorum_2c_M_contig60_15772_1).

dTDP-D-olivose, dTDP-D-oliose and dTDP-D-mycarose biosynthesis
- dTDP-α-D-glucose -> dTDP-4-dehydro-6-deoxy-α-D-glucopyranose + H2O in the cytosol. dTDPglucose 4,6-hydro-lyase, encoded by (E_crouaniorum_2c_M_contig2_5609_1) or (E_crouaniorum_2c_M_contig1_237_1) or (E_crouaniorum_2c_M_contig36_10865_1) or (E_crouaniorum_2c_M_contig1_237_1 and E_crouaniorum_2c_M_contig60_15772_1) or (E_crouaniorum_2c_M_contig21_6180_1) or (E_crouaniorum_2c_M_contig60_15772_1).

dTDP-L-megosamine biosynthesis
- dTDP-α-D-glucose -> dTDP-4-dehydro-6-deoxy-α-D-glucopyranose + H2O in the cytosol. dTDPglucose 4,6-hydro-lyase, encoded by (E_crouaniorum_2c_M_contig2_5609_1) or (E_crouaniorum_2c_M_contig1_237_1) or (E_crouaniorum_2c_M_contig36_10865_1) or (E_crouaniorum_2c_M_contig1_237_1 and E_crouaniorum_2c_M_contig60_15772_1) or (E_crouaniorum_2c_M_contig21_6180_1) or (E_crouaniorum_2c_M_contig60_15772_1).

dTDP-6-deoxy-alpha-D-allose biosynthesis
- dTDP-α-D-glucose -> dTDP-4-dehydro-6-deoxy-α-D-glucopyranose + H2O in the cytosol. dTDPglucose 4,6-hydro-lyase, encoded by (E_crouaniorum_2c_M_contig2_5609_1) or (E_crouaniorum_2c_M_contig1_237_1) or (E_crouaniorum_2c_M_contig36_10865_1) or (E_crouaniorum_2c_M_contig1_237_1 and E_crouaniorum_2c_M_contig60_15772_1) or (E_crouaniorum_2c_M_contig21_6180_1) or (E_crouaniorum_2c_M_contig60_15772_1).

dTDP-D-forosamine biosynthesis
- dTDP-α-D-glucose -> dTDP-4-dehydro-6-deoxy-α-D-glucopyranose + H2O in the cytosol. dTDPglucose 4,6-hydro-lyase, encoded by (E_crouaniorum_2c_M_contig2_5609_1) or (E_crouaniorum_2c_M_contig1_237_1) or (E_crouaniorum_2c_M_contig36_10865_1) or (E_crouaniorum_2c_M_contig1_237_1 and E_crouaniorum_2c_M_contig60_15772_1) or (E_crouaniorum_2c_M_contig21_6180_1) or (E_crouaniorum_2c_M_contig60_15772_1).

dTDP-alpha-D-mycaminose biosynthesis
- dTDP-α-D-glucose -> dTDP-4-dehydro-6-deoxy-α-D-glucopyranose + H2O in the cytosol. dTDPglucose 4,6-hydro-lyase, encoded by (E_crouaniorum_2c_M_contig2_5609_1) or (E_crouaniorum_2c_M_contig1_237_1) or (E_crouaniorum_2c_M_contig36_10865_1) or (E_crouaniorum_2c_M_contig1_237_1 and E_crouaniorum_2c_M_contig60_15772_1) or (E_crouaniorum_2c_M_contig21_6180_1) or (E_crouaniorum_2c_M_contig60_15772_1).

dTDP-beta-L-digitoxose biosynthesis
- dTDP-α-D-glucose -> dTDP-4-dehydro-6-deoxy-α-D-glucopyranose + H2O in the cytosol. dTDPglucose 4,6-hydro-lyase, encoded by (E_crouaniorum_2c_M_contig2_5609_1) or (E_crouaniorum_2c_M_contig1_237_1) or (E_crouaniorum_2c_M_contig36_10865_1) or (E_crouaniorum_2c_M_contig1_237_1 and E_crouaniorum_2c_M_contig60_15772_1) or (E_crouaniorum_2c_M_contig21_6180_1) or (E_crouaniorum_2c_M_contig60_15772_1).

dTDP-L-mycarose biosynthesis
- dTDP-α-D-glucose -> dTDP-4-dehydro-6-deoxy-α-D-glucopyranose + H2O in the cytosol. dTDPglucose 4,6-hydro-lyase, encoded by (E_crouaniorum_2c_M_contig2_5609_1) or (E_crouaniorum_2c_M_contig1_237_1) or (E_crouaniorum_2c_M_contig36_10865_1) or (E_crouaniorum_2c_M_contig1_237_1 and E_crouaniorum_2c_M_contig60_15772_1) or (E_crouaniorum_2c_M_contig21_6180_1) or (E_crouaniorum_2c_M_contig60_15772_1).

dTDP-beta-L-4-epi-vancosamine biosynthesis
- dTDP-α-D-glucose -> dTDP-4-dehydro-6-deoxy-α-D-glucopyranose + H2O in the cytosol. dTDPglucose 4,6-hydro-lyase, encoded by (E_crouaniorum_2c_M_contig2_5609_1) or (E_crouaniorum_2c_M_contig1_237_1) or (E_crouaniorum_2c_M_contig36_10865_1) or (E_crouaniorum_2c_M_contig1_237_1 and E_crouaniorum_2c_M_contig60_15772_1) or (E_crouaniorum_2c_M_contig21_6180_1) or (E_crouaniorum_2c_M_contig60_15772_1).

dTDP-N-acetylviosamine biosynthesis
- dTDP-α-D-glucose -> dTDP-4-dehydro-6-deoxy-α-D-glucopyranose + H2O in the cytosol. dTDPglucose 4,6-hydro-lyase, encoded by (E_crouaniorum_2c_M_contig2_5609_1) or (E_crouaniorum_2c_M_contig1_237_1) or (E_crouaniorum_2c_M_contig36_10865_1) or (E_crouaniorum_2c_M_contig1_237_1 and E_crouaniorum_2c_M_contig60_15772_1) or (E_crouaniorum_2c_M_contig21_6180_1) or (E_crouaniorum_2c_M_contig60_15772_1).

pyrimidine deoxyribonucleotides dephosphorylation
- dUTP + H2O -> H+ + dUMP + diphosphate in the cytosol. nucleoside-triphosphate diphosphatase, encoded by (E_crouaniorum_2c_M_contig33_10047_1) or (E_crouaniorum_2c_M_contig17_3729_1) or (E_crouaniorum_2c_M_contig21_6197_1) or (E_crouaniorum_2c_M_contig6_15206_1) or (E_crouaniorum_2c_M_contig9_17621_1) or (E_crouaniorum_2c_M_contig20_5944_1) or (E_crouaniorum_2c_M_contig65_15990_1) or (E_crouaniorum_2c_M_contig16_3478_1) or (E_crouaniorum_2c_M_contig31_9788_1) or (E_crouaniorum_2c_M_contig22_6487_1) or (E_crouaniorum_2c_M_contig24_7301_1) or (E_crouaniorum_2c_M_contig9_17622_1) or (E_crouaniorum_2c_M_contig8_16903_1) or (E_crouaniorum_2c_M_contig14_2805_1) or (E_crouaniorum_2c_M_contig24_7302_1 and E_crouaniorum_2c_M_contig24_7301_1) or (E_crouaniorum_2c_M_contig13_2579_1) or (E_crouaniorum_2c_M_contig6_15270_1) or (E_crouaniorum_2c_M_contig25_7522_1) or (E_crouaniorum_2c_M_contig10_1220_1) or (E_crouaniorum_2c_M_contig13_2508_1).

thiazole component of thiamine diphosphate biosynthesis II
- H+ + pyruvate + D-glyceraldehyde 3-phosphate -> 1-deoxy-D-xylulose 5-phosphate + CO2 in the cytosol. 1-Deoxy-D-xylulose-5-phosphate pyruvate-lyase (carboxylating), encoded by (E_crouaniorum_2c_M_contig41_12444_1) or (E_crouaniorum_2c_M_contig39_11430_1) or (E_crouaniorum_2c_M_contig18_4303_1).
- 1-deoxy-D-xylulose 5-phosphate + 2-iminoacetate + a thiocarboxylated-[ThiS sulfur-carrier protein] -> 2-[(2R,5Z)-2-carboxy-4-methylthiazol-5(2H)-ylidene]ethyl phosphate + 2 H2O + a [ThiS sulfur-carrier protein] in the cytosol. thiazole synthase, encoded by E_crouaniorum_2c_M_contig251_7723_1.

fatty acid beta-oxidation III (unsaturated, odd number)
- a (3Z)-alk-3-enoyl-CoA <-> a (2E)-2-enoyl-CoA in the cytosol. Acetylene-allene isomerase, encoded by (E_crouaniorum_2c_M_contig31_9616_1) or (E_crouaniorum_2c_M_contig2_5133_1) or (E_crouaniorum_2c_M_contig9_17650_1).

unsaturated, even numbered fatty acid beta-oxidation
- a (2E)-2-enoyl-CoA + H2O -> a 2,3,4-saturated (3S)-3-hydroxyacyl-CoA in the cytosol. enoyl-CoA hydratase, encoded by (E_crouaniorum_2c_M_contig2_5133_1) or (E_crouaniorum_2c_M_contig22_6655_1) or (E_crouaniorum_2c_M_contig6_15297_1) or (E_crouaniorum_2c_M_contig6_15525_1) or (E_crouaniorum_2c_M_contig18_4223_1) or (E_crouaniorum_2c_M_contig7_16174_1) or (E_crouaniorum_2c_M_contig7_16424_1) or (E_crouaniorum_2c_M_contig9_17650_1) or (E_crouaniorum_2c_M_contig3_9127_1) or (E_crouaniorum_2c_M_contig2_5328_1) or (E_crouaniorum_2c_M_contig7_16174_1 and E_crouaniorum_2c_M_contig6_15525_1) or (E_crouaniorum_2c_M_contig12_1928_1) or (E_crouaniorum_2c_M_contig9_17395_1).

enterobactin biosynthesis
- an apo-[EntB aryl-carrier protein] + CoA -> a holo-[EntB aryl-carrier protein] + adenosine 3',5'-bisphosphate + H+ in the cytosol. holo-[acyl-carrier-protein] synthase, encoded by (E_crouaniorum_2c_M_contig21_6191_1) or (E_crouaniorum_2c_M_contig42_12730_1).
- an apo-[EntF L-seryl-carrier protein] + CoA -> a holo-[EntF L-seryl-carrier protein] + adenosine 3',5'-bisphosphate + H+ in the cytosol. holo-[acyl-carrier-protein] synthase, encoded by (E_crouaniorum_2c_M_contig21_6191_1) or (E_crouaniorum_2c_M_contig42_12730_1).

estradiol biosynthesis I (via estrone)
- 17β-estradiol + NADP+ <-> estrone + NADPH + H+ in the cytosol. estradiol 17-beta-dehydrogenase, encoded by (E_crouaniorum_2c_M_contig24_7413_1) or (E_crouaniorum_2c_M_contig1_357_1) or (E_crouaniorum_2c_M_contig45_13059_1) or (E_crouaniorum_2c_M_contig17_3722_1).

polyphosphate metabolism
- long chain polyphosphate + H2O -> long chain polyphosphate + phosphate in the cytosol. Polyphosphate phosphohydrolase, encoded by (E_crouaniorum_2c_M_contig20_5847_1) or (E_crouaniorum_2c_M_contig16_3412_1).
- ATP + long chain polyphosphate <-> ADP + long chain polyphosphate in the cytosol. polyphosphate kinase, encoded by (E_crouaniorum_2c_M_contig7_16365_1 and E_crouaniorum_2c_M_contig7_16366_1) or (E_crouaniorum_2c_M_contig20_5903_1).

flavin biosynthesis IV (mammalian)
- ATP + riboflavin -> FMN + ADP + H+ in the cytosol. ATP:riboflavin 5'-phosphotransferase, encoded by (E_crouaniorum_2c_M_contig4_11941_1) or (E_crouaniorum_2c_M_contig10_1117_1) or (E_crouaniorum_2c_M_contig4_11941_1 and E_crouaniorum_2c_M_contig10_1117_1) or (E_crouaniorum_2c_M_contig27_8101_1).
- FMN + ATP + H+ <-> FAD + diphosphate in the cytosol. ATP:FMN adenylyltransferase, encoded by (E_crouaniorum_2c_M_contig10_1117_1) or (E_crouaniorum_2c_M_contig18_4338_1) or (E_crouaniorum_2c_M_contig3_9323_1 and E_crouaniorum_2c_M_contig3_9324_1) or (E_crouaniorum_2c_M_contig4_11941_1 and E_crouaniorum_2c_M_contig10_1117_1) or (E_crouaniorum_2c_M_contig3_9323_1) or (E_crouaniorum_2c_M_contig27_8101_1) or (E_crouaniorum_2c_M_contig3_9323_1 and E_crouaniorum_2c_M_contig3_9324_1 and E_crouaniorum_2c_M_contig18_4338_1) or (E_crouaniorum_2c_M_contig4_11941_1).

fusicoccin A biosynthesis
- (2E,6E)-farnesyl diphosphate + 3-methylbut-3-en-1-yl diphosphate -> geranylgeranyl diphosphate + diphosphate in the cytosol. farnesyltranstransferase, encoded by (E_crouaniorum_2c_M_contig5_13798_1) or (E_crouaniorum_2c_M_contig6_15606_1) or (E_crouaniorum_2c_M_contig3_9129_1) or (E_crouaniorum_2c_M_contig31_9647_1) or (E_crouaniorum_2c_M_contig1_282_1) or (E_crouaniorum_2c_M_contig10_958_1) or (E_crouaniorum_2c_M_contig11_1819_1) or (E_crouaniorum_2c_M_contig23_6975_1).

ophiobolin F biosynthesis
- (2E,6E)-farnesyl diphosphate + 3-methylbut-3-en-1-yl diphosphate -> geranylgeranyl diphosphate + diphosphate in the cytosol. farnesyltranstransferase, encoded by (E_crouaniorum_2c_M_contig5_13798_1) or (E_crouaniorum_2c_M_contig6_15606_1) or (E_crouaniorum_2c_M_contig3_9129_1) or (E_crouaniorum_2c_M_contig31_9647_1) or (E_crouaniorum_2c_M_contig1_282_1) or (E_crouaniorum_2c_M_contig10_958_1) or (E_crouaniorum_2c_M_contig11_1819_1) or (E_crouaniorum_2c_M_contig23_6975_1).

methyl phomopsenoate biosynthesis
- geranyl diphosphate + 3-methylbut-3-en-1-yl diphosphate -> (2E,6E)-farnesyl diphosphate + diphosphate in the cytosol. Geranyl-diphosphate:isopentenyl-diphosphate geranyltrans-transferase, encoded by (E_crouaniorum_2c_M_contig6_15606_1) or (E_crouaniorum_2c_M_contig4_11935_1) or (E_crouaniorum_2c_M_contig10_958_1) or (E_crouaniorum_2c_M_contig11_1819_1) or (E_crouaniorum_2c_M_contig1_282_1) or (E_crouaniorum_2c_M_contig13_2381_1).
- (2E,6E)-farnesyl diphosphate + 3-methylbut-3-en-1-yl diphosphate -> geranylgeranyl diphosphate + diphosphate in the cytosol. farnesyltranstransferase, encoded by (E_crouaniorum_2c_M_contig5_13798_1) or (E_crouaniorum_2c_M_contig6_15606_1) or (E_crouaniorum_2c_M_contig3_9129_1) or (E_crouaniorum_2c_M_contig31_9647_1) or (E_crouaniorum_2c_M_contig1_282_1) or (E_crouaniorum_2c_M_contig10_958_1) or (E_crouaniorum_2c_M_contig11_1819_1) or (E_crouaniorum_2c_M_contig23_6975_1).

geranylgeranyl diphosphate biosynthesis
- (2E,6E)-farnesyl diphosphate + 3-methylbut-3-en-1-yl diphosphate -> geranylgeranyl diphosphate + diphosphate in the cytosol. farnesyltranstransferase, encoded by (E_crouaniorum_2c_M_contig5_13798_1) or (E_crouaniorum_2c_M_contig6_15606_1) or (E_crouaniorum_2c_M_contig3_9129_1) or (E_crouaniorum_2c_M_contig31_9647_1) or (E_crouaniorum_2c_M_contig1_282_1) or (E_crouaniorum_2c_M_contig10_958_1) or (E_crouaniorum_2c_M_contig11_1819_1) or (E_crouaniorum_2c_M_contig23_6975_1).

brassicicene C biosynthesis
- (2E,6E)-farnesyl diphosphate + 3-methylbut-3-en-1-yl diphosphate -> geranylgeranyl diphosphate + diphosphate in the cytosol. farnesyltranstransferase, encoded by (E_crouaniorum_2c_M_contig5_13798_1) or (E_crouaniorum_2c_M_contig6_15606_1) or (E_crouaniorum_2c_M_contig3_9129_1) or (E_crouaniorum_2c_M_contig31_9647_1) or (E_crouaniorum_2c_M_contig1_282_1) or (E_crouaniorum_2c_M_contig10_958_1) or (E_crouaniorum_2c_M_contig11_1819_1) or (E_crouaniorum_2c_M_contig23_6975_1).

paspaline biosynthesis
- (2E,6E)-farnesyl diphosphate + 3-methylbut-3-en-1-yl diphosphate -> geranylgeranyl diphosphate + diphosphate in the cytosol. farnesyltranstransferase, encoded by (E_crouaniorum_2c_M_contig5_13798_1) or (E_crouaniorum_2c_M_contig6_15606_1) or (E_crouaniorum_2c_M_contig3_9129_1) or (E_crouaniorum_2c_M_contig31_9647_1) or (E_crouaniorum_2c_M_contig1_282_1) or (E_crouaniorum_2c_M_contig10_958_1) or (E_crouaniorum_2c_M_contig11_1819_1) or (E_crouaniorum_2c_M_contig23_6975_1).

plaunotol biosynthesis
- (2E,6E)-farnesyl diphosphate + 3-methylbut-3-en-1-yl diphosphate -> geranylgeranyl diphosphate + diphosphate in the cytosol. farnesyltranstransferase, encoded by (E_crouaniorum_2c_M_contig5_13798_1) or (E_crouaniorum_2c_M_contig6_15606_1) or (E_crouaniorum_2c_M_contig3_9129_1) or (E_crouaniorum_2c_M_contig31_9647_1) or (E_crouaniorum_2c_M_contig1_282_1) or (E_crouaniorum_2c_M_contig10_958_1) or (E_crouaniorum_2c_M_contig11_1819_1) or (E_crouaniorum_2c_M_contig23_6975_1).

nitrate reduction VI (assimilatory)
- nitrite + 6 a reduced ferredoxin [iron-sulfur] cluster + 8 H+ -> ammonium + 2 H2O + 6 an oxidized ferredoxin [iron-sulfur] cluster in the cytosol. ammonia:ferredoxin oxidoreductase, encoded by (E_crouaniorum_2c_M_contig51_14562_1) or (E_crouaniorum_2c_M_contig51_14563_1).

nitrate reduction II (assimilatory)
- H+ + nitrate + NADH -> nitrite + H2O + NAD+ in the cytosol. NADH:nitrate oxidoreductase, encoded by (E_crouaniorum_2c_M_contig4_11661_1) or (E_crouaniorum_2c_M_contig13_2544_1) or (E_crouaniorum_2c_M_contig1_650_1).
- nitrite + 6 a reduced ferredoxin [iron-sulfur] cluster + 8 H+ -> ammonium + 2 H2O + 6 an oxidized ferredoxin [iron-sulfur] cluster in the cytosol. ammonia:ferredoxin oxidoreductase, encoded by (E_crouaniorum_2c_M_contig51_14562_1) or (E_crouaniorum_2c_M_contig51_14563_1).

iron reduction and absorption
- 2 a siderophore-bound Fe(III) + NADH -> 2 a siderophore-bound Fe(II) + NAD+ + H+ in the cytosol. NADH:Fe2+ oxidoreductase, encoded by (E_crouaniorum_2c_M_contig12_2214_1) or (E_crouaniorum_2c_M_contig39_11588_1) or (E_crouaniorum_2c_M_contig74_16658_1) or (E_crouaniorum_2c_M_contig16_3360_1) or (E_crouaniorum_2c_M_contig24_7328_1) or (E_crouaniorum_2c_M_contig24_7329_1) or (E_crouaniorum_2c_M_contig20_5826_1) or (E_crouaniorum_2c_M_contig40_12339_1) or (E_crouaniorum_2c_M_contig18_4414_1) or (E_crouaniorum_2c_M_contig74_16658_1 and E_crouaniorum_2c_M_contig40_12339_1 and E_crouaniorum_2c_M_contig18_4414_1) or (E_crouaniorum_2c_M_contig40_12339_1 and E_crouaniorum_2c_M_contig18_4414_1) or (E_crouaniorum_2c_M_contig16_3360_1 and E_crouaniorum_2c_M_contig12_2214_1 and E_crouaniorum_2c_M_contig24_7328_1) or (E_crouaniorum_2c_M_contig20_5826_1 and E_crouaniorum_2c_M_contig24_7329_1) or (E_crouaniorum_2c_M_contig22_6588_1 and E_crouaniorum_2c_M_contig22_6591_1 and E_crouaniorum_2c_M_contig18_4040_1) or (E_crouaniorum_2c_M_contig24_7329_1 and E_crouaniorum_2c_M_contig12_2214_1 and E_crouaniorum_2c_M_contig20_5826_1 and E_crouaniorum_2c_M_contig24_7328_1 and E_crouaniorum_2c_M_contig16_3360_1).
- a siderophore-bound Fe(II) + H+ -> a siderophore + Fe2+ in the cytosol. RXN-14960, no gene assigned.

trans, trans-farnesyl diphosphate biosynthesis
- prenyl diphosphate + 3-methylbut-3-en-1-yl diphosphate -> geranyl diphosphate + diphosphate in the cytosol. prenyltransferase, encoded by (E_crouaniorum_2c_M_contig5_13798_1) or (E_crouaniorum_2c_M_contig15_3161_1) or (E_crouaniorum_2c_M_contig31_9647_1) or (E_crouaniorum_2c_M_contig3_9129_1) or (E_crouaniorum_2c_M_contig23_6975_1) or (E_crouaniorum_2c_M_contig7_16452_1) or (E_crouaniorum_2c_M_contig19_4801_1 and E_crouaniorum_2c_M_contig19_4800_1) or (E_crouaniorum_2c_M_contig6_15606_1) or (E_crouaniorum_2c_M_contig4_11935_1) or (E_crouaniorum_2c_M_contig10_958_1) or (E_crouaniorum_2c_M_contig2_5365_1) or (E_crouaniorum_2c_M_contig28_8262_1) or (E_crouaniorum_2c_M_contig12_2149_1) or (E_crouaniorum_2c_M_contig1_282_1) or (E_crouaniorum_2c_M_contig7_16452_1 and E_crouaniorum_2c_M_contig47_13393_1) or (E_crouaniorum_2c_M_contig21_6334_1) or (E_crouaniorum_2c_M_contig45_12999_1) or (E_crouaniorum_2c_M_contig11_1819_1) or (E_crouaniorum_2c_M_contig25_7708_1) or (E_crouaniorum_2c_M_contig19_4801_1) or (E_crouaniorum_2c_M_contig47_13393_1) or (E_crouaniorum_2c_M_contig24_7173_1) or (E_crouaniorum_2c_M_contig24_7238_1) or (E_crouaniorum_2c_M_contig30_9474_1) or (E_crouaniorum_2c_M_contig19_4800_1) or (E_crouaniorum_2c_M_contig13_2381_1) or (E_crouaniorum_2c_M_contig1_833_1) or (E_crouaniorum_2c_M_contig31_9780_1) or (E_crouaniorum_2c_M_contig7_16250_1) or (E_crouaniorum_2c_M_contig60_15824_1) or (E_crouaniorum_2c_M_contig9_17652_1) or (E_crouaniorum_2c_M_contig36_10859_1).
- geranyl diphosphate + 3-methylbut-3-en-1-yl diphosphate -> (2E,6E)-farnesyl diphosphate + diphosphate in the cytosol. Geranyl-diphosphate:isopentenyl-diphosphate geranyltrans-transferase, encoded by (E_crouaniorum_2c_M_contig6_15606_1) or (E_crouaniorum_2c_M_contig4_11935_1) or (E_crouaniorum_2c_M_contig10_958_1) or (E_crouaniorum_2c_M_contig11_1819_1) or (E_crouaniorum_2c_M_contig1_282_1) or (E_crouaniorum_2c_M_contig13_2381_1).

sucrose degradation I (sucrose phosphotransferase)
- β-D-fructofuranose + ATP -> H+ + β-D-fructofuranose 6-phosphate + ADP in the cytosol. ATP:D-fructose 6-phosphotransferase, encoded by (E_crouaniorum_2c_M_contig24_7309_1) or (E_crouaniorum_2c_M_contig1_149_1) or (E_crouaniorum_2c_M_contig3_9301_1) or (E_crouaniorum_2c_M_contig18_4191_1).

sucrose degradation VII (sucrose 3-dehydrogenase)
- β-D-fructofuranose + ATP -> H+ + β-D-fructofuranose 6-phosphate + ADP in the cytosol. ATP:D-fructose 6-phosphotransferase, encoded by (E_crouaniorum_2c_M_contig24_7309_1) or (E_crouaniorum_2c_M_contig1_149_1) or (E_crouaniorum_2c_M_contig3_9301_1) or (E_crouaniorum_2c_M_contig18_4191_1).

L-ascorbate biosynthesis VII (plants, D-galacturonate pathway)
- L-galactono-1,4-lactone + 2 an oxidized c-type cytochrome -> L-ascorbate + 2 a reduced c-type cytochrome + 3 H+ in the cytosol. GLDHase, encoded by (E_crouaniorum_2c_M_contig15_3251_1) or (E_crouaniorum_2c_M_contig61_15846_1) or (E_crouaniorum_2c_M_contig3_8776_1) or (E_crouaniorum_2c_M_contig45_13057_1) or (E_crouaniorum_2c_M_contig61_15846_1 and E_crouaniorum_2c_M_contig45_13057_1).
- D-galactopyranuronate <-> aldehydo-D-galacturonate in the cytosol. RXN-14753, no gene assigned.

lacto-series glycosphingolipids biosynthesis
- a lactotetraosylceramide + GDP-β-L-fucose -> a III2-α-fucosyllactotetraosylceramide + GDP + H+ in the cytosol. GDP fucose-lactose fucosyltransferase, encoded by E_crouaniorum_2c_M_contig4_11891_1.
- UDP-α-D-galactose + a β-D-glucosyl-N-acylsphingosine -> a lactosylceramide + H+ + UDP in the cytosol. 1-4 galactosyltransferase, encoded by E_crouaniorum_2c_M_contig1_382_1.

pectin degradation II
- a homogalacturonan + H2O -> a homogalacturonan + D-galactopyranuronate in the cytosol. Poly(1,4-alpha-D-galacturonate) galacturonohydrolase, encoded by E_crouaniorum_2c_M_contig16_3313_1.
- D-galactopyranuronate <-> aldehydo-D-galacturonate in the cytosol. RXN-14753, no gene assigned.

tetrahydrofolate salvage from 5,10-methenyltetrahydrofolate
- a 5,10-methenyltetrahydrofolate + H2O <-> an N10-formyltetrahydrofolate + H+ in the cytosol. 5,10-Methenyltetrahydrofolate 5-hydrolase(decyclizing), encoded by (E_crouaniorum_2c_M_contig13_2402_1) or (E_crouaniorum_2c_M_contig9_17400_1) or (E_crouaniorum_2c_M_contig1_183_1) or (E_crouaniorum_2c_M_contig20_5855_1).
- an N10-formyltetrahydrofolate + N1-(5-phospho-β-D-ribosyl)glycinamide <-> a tetrahydrofolate + N2-formyl-N1-(5-phospho-β-D-ribosyl)glycinamide + H+ in the cytosol. 10-Formyltetrahydrofolate:5'-phosphoribosylglycinamide, encoded by E_crouaniorum_2c_M_contig1_547_1.

GDP-D-rhamnose biosynthesis
- GDP-α-D-mannose -> GDP-4-dehydro-α-D-rhamnose + H2O in the cytosol. GDPmannose 4,6-hydro-lyase, encoded by (E_crouaniorum_2c_M_contig28_8392_1) or (E_crouaniorum_2c_M_contig5_14266_1) or (E_crouaniorum_2c_M_contig28_8392_1 and E_crouaniorum_2c_M_contig5_14266_1).
- GDP-4-dehydro-α-D-rhamnose + NAD(P)H + H+ -> GDP-α-D-rhamnose + NAD(P)+ in the cytosol. GDP-4-dehydro-D-rhamnose reductase, encoded by E_crouaniorum_2c_M_contig51_14530_1.

GDP-6-deoxy-D-talose biosynthesis
- GDP-α-D-mannose -> GDP-4-dehydro-α-D-rhamnose + H2O in the cytosol. GDPmannose 4,6-hydro-lyase, encoded by (E_crouaniorum_2c_M_contig28_8392_1) or (E_crouaniorum_2c_M_contig5_14266_1) or (E_crouaniorum_2c_M_contig28_8392_1 and E_crouaniorum_2c_M_contig5_14266_1).
- GDP-4-dehydro-α-D-rhamnose + NAD(P)H + H+ -> GDP-6-deoxy-α-D-talose + NAD(P)+ in the cytosol. GDP-4-dehydro-D-rhamnose reductase, encoded by E_crouaniorum_2c_M_contig51_14530_1.

GDP-L-colitose biosynthesis
- GDP-α-D-mannose -> GDP-4-dehydro-α-D-rhamnose + H2O in the cytosol. GDPmannose 4,6-hydro-lyase, encoded by (E_crouaniorum_2c_M_contig28_8392_1) or (E_crouaniorum_2c_M_contig5_14266_1) or (E_crouaniorum_2c_M_contig28_8392_1 and E_crouaniorum_2c_M_contig5_14266_1).

GDP-D-perosamine biosynthesis
- GDP-α-D-mannose -> GDP-4-dehydro-α-D-rhamnose + H2O in the cytosol. GDPmannose 4,6-hydro-lyase, encoded by (E_crouaniorum_2c_M_contig28_8392_1) or (E_crouaniorum_2c_M_contig5_14266_1) or (E_crouaniorum_2c_M_contig28_8392_1 and E_crouaniorum_2c_M_contig5_14266_1).

GDP-mycosamine biosynthesis
- GDP-α-D-mannose -> GDP-4-dehydro-α-D-rhamnose + H2O in the cytosol. GDPmannose 4,6-hydro-lyase, encoded by (E_crouaniorum_2c_M_contig28_8392_1) or (E_crouaniorum_2c_M_contig5_14266_1) or (E_crouaniorum_2c_M_contig28_8392_1 and E_crouaniorum_2c_M_contig5_14266_1).

GDP-L-fucose biosynthesis I (from GDP-D-mannose)
- GDP-α-D-mannose -> GDP-4-dehydro-α-D-rhamnose + H2O in the cytosol. GDPmannose 4,6-hydro-lyase, encoded by (E_crouaniorum_2c_M_contig28_8392_1) or (E_crouaniorum_2c_M_contig5_14266_1) or (E_crouaniorum_2c_M_contig28_8392_1 and E_crouaniorum_2c_M_contig5_14266_1).

GDP-N-formyl-alpha-D-perosamine biosynthesis
- GDP-α-D-mannose -> GDP-4-dehydro-α-D-rhamnose + H2O in the cytosol. GDPmannose 4,6-hydro-lyase, encoded by (E_crouaniorum_2c_M_contig28_8392_1) or (E_crouaniorum_2c_M_contig5_14266_1) or (E_crouaniorum_2c_M_contig28_8392_1 and E_crouaniorum_2c_M_contig5_14266_1).

PWY-8225
- GDP-α-D-mannose -> GDP-4-dehydro-α-D-rhamnose + H2O in the cytosol. GDPmannose 4,6-hydro-lyase, encoded by (E_crouaniorum_2c_M_contig28_8392_1) or (E_crouaniorum_2c_M_contig5_14266_1) or (E_crouaniorum_2c_M_contig28_8392_1 and E_crouaniorum_2c_M_contig5_14266_1).

UDP-alpha-D-glucose biosynthesis I
- UTP + α-D-glucopyranose 1-phosphate + H+ <-> diphosphate + UDP-α-D-glucose in the cytosol. UTP:alpha-D-glucose-1-phosphate uridylyltransferase, encoded by (E_crouaniorum_2c_M_contig6_15575_1) or (E_crouaniorum_2c_M_contig17_3856_1) or (E_crouaniorum_2c_M_contig29_8456_1) or (E_crouaniorum_2c_M_contig1_232_1) or (E_crouaniorum_2c_M_contig66_16053_1) or (E_crouaniorum_2c_M_contig10_1338_1) or (E_crouaniorum_2c_M_contig66_16053_1 and E_crouaniorum_2c_M_contig17_3856_1) or (E_crouaniorum_2c_M_contig23_7017_1).
- α-D-glucopyranose 1-phosphate <-> D-glucopyranose 6-phosphate in the cytosol. alpha-D-Glucose 1-phosphate 1,6-phosphomutase, encoded by (E_crouaniorum_2c_M_contig18_4458_1 and E_crouaniorum_2c_M_contig81_17089_1 and E_crouaniorum_2c_M_contig40_12356_1) or (E_crouaniorum_2c_M_contig18_4309_1) or (E_crouaniorum_2c_M_contig6_15575_1) or (E_crouaniorum_2c_M_contig4_11736_1) or (E_crouaniorum_2c_M_contig22_6649_1) or (E_crouaniorum_2c_M_contig7_16279_1).

trehalose degradation IV
- D-glucopyranose + ATP -> D-glucopyranose 6-phosphate + ADP + H+ in the cytosol. ATP:D-glucose 6-phosphotransferase, encoded by (E_crouaniorum_2c_M_contig2_5542_1) or (E_crouaniorum_2c_M_contig11_1520_1) or (E_crouaniorum_2c_M_contig24_7309_1) or (E_crouaniorum_2c_M_contig3_9301_1) or (E_crouaniorum_2c_M_contig55_14891_1).

trehalose degradation I (low osmolarity)
- D-glucopyranose + ATP -> D-glucopyranose 6-phosphate + ADP + H+ in the cytosol. ATP:D-glucose 6-phosphotransferase, encoded by (E_crouaniorum_2c_M_contig2_5542_1) or (E_crouaniorum_2c_M_contig11_1520_1) or (E_crouaniorum_2c_M_contig24_7309_1) or (E_crouaniorum_2c_M_contig3_9301_1) or (E_crouaniorum_2c_M_contig55_14891_1).

trehalose degradation II (cytosolic)
- D-glucopyranose + ATP -> D-glucopyranose 6-phosphate + ADP + H+ in the cytosol. ATP:D-glucose 6-phosphotransferase, encoded by (E_crouaniorum_2c_M_contig2_5542_1) or (E_crouaniorum_2c_M_contig11_1520_1) or (E_crouaniorum_2c_M_contig24_7309_1) or (E_crouaniorum_2c_M_contig3_9301_1) or (E_crouaniorum_2c_M_contig55_14891_1).
- α,α-trehalose + H2O -> β-D-glucopyranose + α-D-glucopyranose in the cytosol. alpha,alpha-trehalase, encoded by (E_crouaniorum_2c_M_contig55_14954_1) or (E_crouaniorum_2c_M_contig3_8850_1) or (E_crouaniorum_2c_M_contig44_12979_1) or (E_crouaniorum_2c_M_contig2_5408_1) or (E_crouaniorum_2c_M_contig3_8819_1) or (E_crouaniorum_2c_M_contig3_8849_1).

GDP-glucose biosynthesis
- D-glucopyranose + ATP -> D-glucopyranose 6-phosphate + ADP + H+ in the cytosol. ATP:D-glucose 6-phosphotransferase, encoded by (E_crouaniorum_2c_M_contig2_5542_1) or (E_crouaniorum_2c_M_contig11_1520_1) or (E_crouaniorum_2c_M_contig24_7309_1) or (E_crouaniorum_2c_M_contig3_9301_1) or (E_crouaniorum_2c_M_contig55_14891_1).
- α-D-glucopyranose 1-phosphate <-> D-glucopyranose 6-phosphate in the cytosol. alpha-D-Glucose 1-phosphate 1,6-phosphomutase, encoded by (E_crouaniorum_2c_M_contig18_4458_1 and E_crouaniorum_2c_M_contig81_17089_1 and E_crouaniorum_2c_M_contig40_12356_1) or (E_crouaniorum_2c_M_contig18_4309_1) or (E_crouaniorum_2c_M_contig6_15575_1) or (E_crouaniorum_2c_M_contig4_11736_1) or (E_crouaniorum_2c_M_contig22_6649_1) or (E_crouaniorum_2c_M_contig7_16279_1).

trehalose degradation V
- D-glucopyranose + ATP -> D-glucopyranose 6-phosphate + ADP + H+ in the cytosol. ATP:D-glucose 6-phosphotransferase, encoded by (E_crouaniorum_2c_M_contig2_5542_1) or (E_crouaniorum_2c_M_contig11_1520_1) or (E_crouaniorum_2c_M_contig24_7309_1) or (E_crouaniorum_2c_M_contig3_9301_1) or (E_crouaniorum_2c_M_contig55_14891_1).
- α-D-glucopyranose 1-phosphate <-> D-glucopyranose 6-phosphate in the cytosol. alpha-D-Glucose 1-phosphate 1,6-phosphomutase, encoded by (E_crouaniorum_2c_M_contig18_4458_1 and E_crouaniorum_2c_M_contig81_17089_1 and E_crouaniorum_2c_M_contig40_12356_1) or (E_crouaniorum_2c_M_contig18_4309_1) or (E_crouaniorum_2c_M_contig6_15575_1) or (E_crouaniorum_2c_M_contig4_11736_1) or (E_crouaniorum_2c_M_contig22_6649_1) or (E_crouaniorum_2c_M_contig7_16279_1).

sorbitol biosynthesis II
- D-glucono-1,5-lactone + H2O -> H+ + D-gluconate in the cytosol. D-Glucono-1,5-lactone lactonohydrolase, encoded by (E_crouaniorum_2c_M_contig2_5263_1) or (E_crouaniorum_2c_M_contig24_7364_1) or (E_crouaniorum_2c_M_contig12_1885_1) or (E_crouaniorum_2c_M_contig16_3322_1) or (E_crouaniorum_2c_M_contig14_2695_1).
- ATP + D-gluconate -> H+ + D-gluconate 6-phosphate + ADP in the cytosol. ATP:D-Gluconate 6-phosphotransferase, encoded by E_crouaniorum_2c_M_contig34_10364_1.

D-gluconate degradation
- ATP + D-gluconate -> H+ + D-gluconate 6-phosphate + ADP in the cytosol. ATP:D-Gluconate 6-phosphotransferase, encoded by E_crouaniorum_2c_M_contig34_10364_1.

L-idonate degradation
- ATP + D-gluconate -> H+ + D-gluconate 6-phosphate + ADP in the cytosol. ATP:D-Gluconate 6-phosphotransferase, encoded by E_crouaniorum_2c_M_contig34_10364_1.

glucose degradation (oxidative)
- D-glucono-1,5-lactone + H2O -> H+ + D-gluconate in the cytosol. D-Glucono-1,5-lactone lactonohydrolase, encoded by (E_crouaniorum_2c_M_contig2_5263_1) or (E_crouaniorum_2c_M_contig24_7364_1) or (E_crouaniorum_2c_M_contig12_1885_1) or (E_crouaniorum_2c_M_contig16_3322_1) or (E_crouaniorum_2c_M_contig14_2695_1).

L-ascorbate biosynthesis VI (engineered pathway)
- D-glucono-1,5-lactone + H2O -> H+ + D-gluconate in the cytosol. D-Glucono-1,5-lactone lactonohydrolase, encoded by (E_crouaniorum_2c_M_contig2_5263_1) or (E_crouaniorum_2c_M_contig24_7364_1) or (E_crouaniorum_2c_M_contig12_1885_1) or (E_crouaniorum_2c_M_contig16_3322_1) or (E_crouaniorum_2c_M_contig14_2695_1).

GABA shunt
- H2O + L-glutamate + NAD(P)+ <-> 2-oxoglutarate + ammonium + H+ + NAD(P)H in the cytosol. L-Glutamate:NAD+ oxidoreductase (deaminating), encoded by (E_crouaniorum_2c_M_contig34_10361_1) or (E_crouaniorum_2c_M_contig1_799_1 and E_crouaniorum_2c_M_contig21_6360_1).
- succinate semialdehyde + H2O + NAD+ -> succinate + NADH + 2 H+ in the cytosol. Succinate-semialdehyde:NAD+ oxidoreductase, encoded by E_crouaniorum_2c_M_contig51_14523_1.

L-glutamate degradation X
- H2O + L-glutamate + NAD(P)+ <-> 2-oxoglutarate + ammonium + H+ + NAD(P)H in the cytosol. L-Glutamate:NAD+ oxidoreductase (deaminating), encoded by (E_crouaniorum_2c_M_contig34_10361_1) or (E_crouaniorum_2c_M_contig1_799_1 and E_crouaniorum_2c_M_contig21_6360_1).

L-glutamate biosynthesis II
- H2O + L-glutamate + NAD(P)+ <-> 2-oxoglutarate + ammonium + H+ + NAD(P)H in the cytosol. L-Glutamate:NAD+ oxidoreductase (deaminating), encoded by (E_crouaniorum_2c_M_contig34_10361_1) or (E_crouaniorum_2c_M_contig1_799_1 and E_crouaniorum_2c_M_contig21_6360_1).

L-glutamate degradation XI (reductive Stickland reaction)
- H2O + L-glutamate + NAD+ <-> 2-oxoglutarate + ammonium + NADH + H+ in the cytosol. L-Glutamate:NAD+ oxidoreductase (deaminating), encoded by (E_crouaniorum_2c_M_contig1_799_1 and E_crouaniorum_2c_M_contig21_6360_1) or (E_crouaniorum_2c_M_contig34_10361_1).
- (R)-2-hydroxyglutarate + NAD+ <-> 2-oxoglutarate + NADH + H+ in the cytosol. KETOGLUTREDUCT-RXN, encoded by (E_crouaniorum_2c_M_contig10_1306_1) or (E_crouaniorum_2c_M_contig5_13790_1) or (E_crouaniorum_2c_M_contig7_16217_1) or (E_crouaniorum_2c_M_contig5_13790_1 and E_crouaniorum_2c_M_contig10_1306_1) or (E_crouaniorum_2c_M_contig36_10913_1).

L-glutamate degradation I
- H2O + L-glutamate + NAD+ <-> 2-oxoglutarate + ammonium + NADH + H+ in the cytosol. L-Glutamate:NAD+ oxidoreductase (deaminating), encoded by (E_crouaniorum_2c_M_contig1_799_1 and E_crouaniorum_2c_M_contig21_6360_1) or (E_crouaniorum_2c_M_contig34_10361_1).

ethene biosynthesis IV (engineered)
- H2O + L-glutamate + NAD+ <-> 2-oxoglutarate + ammonium + NADH + H+ in the cytosol. L-Glutamate:NAD+ oxidoreductase (deaminating), encoded by (E_crouaniorum_2c_M_contig1_799_1 and E_crouaniorum_2c_M_contig21_6360_1) or (E_crouaniorum_2c_M_contig34_10361_1).

4-aminobutanoate degradation V
- H2O + L-glutamate + NAD+ <-> 2-oxoglutarate + ammonium + NADH + H+ in the cytosol. L-Glutamate:NAD+ oxidoreductase (deaminating), encoded by (E_crouaniorum_2c_M_contig1_799_1 and E_crouaniorum_2c_M_contig21_6360_1) or (E_crouaniorum_2c_M_contig34_10361_1).

PWY-8346
- 2-oxoglutarate + L-glutamine + 2 a reduced ferredoxin [iron-sulfur] cluster + 2 H+ -> 2 L-glutamate + 2 an oxidized ferredoxin [iron-sulfur] cluster in the cytosol. L-glutamate:ferredoxin oxidoreductase (transaminating), encoded by (E_crouaniorum_2c_M_contig2_5534_1) or (E_crouaniorum_2c_M_contig53_14745_1) or (E_crouaniorum_2c_M_contig48_13476_1) or (E_crouaniorum_2c_M_contig23_7040_1).
- succinate semialdehyde + H2O + NAD+ -> succinate + NADH + 2 H+ in the cytosol. Succinate-semialdehyde:NAD+ oxidoreductase, encoded by E_crouaniorum_2c_M_contig51_14523_1.

L-glutamate biosynthesis V
- 2-oxoglutarate + L-glutamine + 2 a reduced ferredoxin [iron-sulfur] cluster + 2 H+ -> 2 L-glutamate + 2 an oxidized ferredoxin [iron-sulfur] cluster in the cytosol. L-glutamate:ferredoxin oxidoreductase (transaminating), encoded by (E_crouaniorum_2c_M_contig2_5534_1) or (E_crouaniorum_2c_M_contig53_14745_1) or (E_crouaniorum_2c_M_contig48_13476_1) or (E_crouaniorum_2c_M_contig23_7040_1).

ammonia assimilation cycle II
- 2-oxoglutarate + L-glutamine + 2 a reduced ferredoxin [iron-sulfur] cluster + 2 H+ -> 2 L-glutamate + 2 an oxidized ferredoxin [iron-sulfur] cluster in the cytosol. L-glutamate:ferredoxin oxidoreductase (transaminating), encoded by (E_crouaniorum_2c_M_contig2_5534_1) or (E_crouaniorum_2c_M_contig53_14745_1) or (E_crouaniorum_2c_M_contig48_13476_1) or (E_crouaniorum_2c_M_contig23_7040_1).
- ammonium + L-glutamate + ATP -> H+ + L-glutamine + ADP + phosphate in the cytosol. L-Glutamate:ammonia ligase (ADP-forming), encoded by (E_crouaniorum_2c_M_contig6_15473_1) or (E_crouaniorum_2c_M_contig18_4232_1) or (E_crouaniorum_2c_M_contig19_4642_1).

ammonia assimilation cycle I
- L-glutamine + 2-oxoglutarate + NADH + H+ -> 2 L-glutamate + NAD+ in the cytosol. L-glutamate:NAD+ oxidoreductase (transaminating), encoded by (E_crouaniorum_2c_M_contig2_5534_1 and E_crouaniorum_2c_M_contig48_13476_1) or (E_crouaniorum_2c_M_contig53_14745_1) or (E_crouaniorum_2c_M_contig48_13476_1) or (E_crouaniorum_2c_M_contig2_5534_1).
- ammonium + L-glutamate + ATP -> H+ + L-glutamine + ADP + phosphate in the cytosol. L-Glutamate:ammonia ligase (ADP-forming), encoded by (E_crouaniorum_2c_M_contig6_15473_1) or (E_crouaniorum_2c_M_contig18_4232_1) or (E_crouaniorum_2c_M_contig19_4642_1).